Pathway: Fatty acid degradation - Meiothermus ruber DSM 1279
KEGG pathway mrb00071
Organism: Meiothermus ruber DSM 1279 (Prokaryotes > Bacteria > Deinococcota > Meiothermus)
Derived from the reference map by orthology, which does not show that the pathway is active here.
Class: Metabolism > Lipid metabolism

[beta-Oxidation (module M00087, complete in this genome)]
1. Palmitoyl-CoA => trans-Hexadec-2-enoyl-CoA. Palmitoyl-CoA + FAD <=> trans-Hexadec-2-enoyl-CoA + FADH2 (R01279, EC 1.3.8.7). Catalysed by acyl-CoA dehydrogenase: Mrub_0762, Mrub_1096, Mrub_2115.
2. trans-Hexadec-2-enoyl-CoA <=> (S)-3-Hydroxyhexadecanoyl-CoA. (S)-3-Hydroxyhexadecanoyl-CoA <=> trans-Hexadec-2-enoyl-CoA + H2O (R04738, EC 4.2.1.17). Catalysed by enoyl-CoA hydratase: Mrub_1795.
3. (S)-3-Hydroxyhexadecanoyl-CoA <=> 3-Oxopalmitoyl-CoA. (S)-3-Hydroxyhexadecanoyl-CoA + NAD+ <=> 3-Oxopalmitoyl-CoA + NADH + H+ (R04737, EC 1.1.1.35). Catalysed by 3-hydroxyacyl-CoA dehydrogenase: Mrub_1466.
4. 3-Oxopalmitoyl-CoA <=> Tetradecanoyl-CoA + Acetyl-CoA. Tetradecanoyl-CoA + Acetyl-CoA <=> CoA + 3-Oxopalmitoyl-CoA (R03991, EC 2.3.1.16). Catalysed by acetyl-CoA acyltransferase: Mrub_2266.
5. Tetradecanoyl-CoA => trans-Tetradec-2-enoyl-CoA. Tetradecanoyl-CoA + FAD <=> trans-Tetradec-2-enoyl-CoA + FADH2 (R03990, EC 1.3.8.7). Catalysed by acyl-CoA dehydrogenase: Mrub_0762, Mrub_1096, Mrub_2115.
6. trans-Tetradec-2-enoyl-CoA <=> (S)-3-Hydroxytetradecanoyl-CoA. (S)-3-Hydroxytetradecanoyl-CoA <=> trans-Tetradec-2-enoyl-CoA + H2O (R04740, EC 4.2.1.17). Catalysed by enoyl-CoA hydratase: Mrub_1795.
7. (S)-3-Hydroxytetradecanoyl-CoA <=> 3-Oxotetradecanoyl-CoA. (S)-3-Hydroxytetradecanoyl-CoA + NAD+ <=> 3-Oxotetradecanoyl-CoA + NADH (R04739, EC 1.1.1.35). Catalysed by 3-hydroxyacyl-CoA dehydrogenase: Mrub_1466.
8. 3-Oxotetradecanoyl-CoA <=> Lauroyl-CoA + Acetyl-CoA. Lauroyl-CoA + Acetyl-CoA <=> CoA + 3-Oxotetradecanoyl-CoA (R03858, EC 2.3.1.16). Catalysed by acetyl-CoA acyltransferase: Mrub_2266.
9. Lauroyl-CoA => 2-trans-Dodecenoyl-CoA. Lauroyl-CoA + FAD <=> 2-trans-Dodecenoyl-CoA + FADH2 (R03857, EC 1.3.8.7). Catalysed by acyl-CoA dehydrogenase: Mrub_0762, Mrub_1096, Mrub_2115.
10. 2-trans-Dodecenoyl-CoA <=> (S)-3-Hydroxydodecanoyl-CoA. (S)-3-Hydroxydodecanoyl-CoA <=> 2-trans-Dodecenoyl-CoA + H2O (R04170, EC 4.2.1.17). Catalysed by enoyl-CoA hydratase: Mrub_1795.
11. (S)-3-Hydroxydodecanoyl-CoA <=> 3-Oxododecanoyl-CoA. (S)-3-Hydroxydodecanoyl-CoA + NAD+ <=> 3-Oxododecanoyl-CoA + NADH + H+ (R04741, EC 1.1.1.35). Catalysed by 3-hydroxyacyl-CoA dehydrogenase: Mrub_1466.
12. 3-Oxododecanoyl-CoA <=> Decanoyl-CoA + Acetyl-CoA. Decanoyl-CoA + Acetyl-CoA <=> CoA + 3-Oxododecanoyl-CoA (R04742, EC 2.3.1.16). Catalysed by acetyl-CoA acyltransferase: Mrub_2266.
13. Decanoyl-CoA => trans-Dec-2-enoyl-CoA. Decanoyl-CoA + FAD <=> trans-Dec-2-enoyl-CoA + FADH2 (R04754, EC 1.3.8.7). Catalysed by acyl-CoA dehydrogenase: Mrub_0762, Mrub_1096, Mrub_2115.
14. trans-Dec-2-enoyl-CoA <=> (S)-Hydroxydecanoyl-CoA. (S)-Hydroxydecanoyl-CoA <=> trans-Dec-2-enoyl-CoA + H2O (R04744, EC 4.2.1.17). Catalysed by enoyl-CoA hydratase: Mrub_1795.
15. (S)-Hydroxydecanoyl-CoA <=> 3-Oxodecanoyl-CoA. (S)-Hydroxydecanoyl-CoA + NAD+ <=> 3-Oxodecanoyl-CoA + NADH + H+ (R04743, EC 1.1.1.35). Catalysed by 3-hydroxyacyl-CoA dehydrogenase: Mrub_1466.
16. 3-Oxodecanoyl-CoA <=> Octanoyl-CoA + Acetyl-CoA. Octanoyl-CoA + Acetyl-CoA <=> CoA + 3-Oxodecanoyl-CoA (R03778, EC 2.3.1.16). Catalysed by acetyl-CoA acyltransferase: Mrub_2266.
17. Octanoyl-CoA => trans-Oct-2-enoyl-CoA. Octanoyl-CoA + FAD <=> trans-Oct-2-enoyl-CoA + FADH2 (R03777, EC 1.3.8.7). Catalysed by acyl-CoA dehydrogenase: Mrub_0762, Mrub_1096, Mrub_2115.
18. trans-Oct-2-enoyl-CoA <=> (S)-3-Hydroxyoctanoyl-CoA. (S)-3-Hydroxyoctanoyl-CoA <=> trans-Oct-2-enoyl-CoA + H2O (R04746, EC 4.2.1.17). Catalysed by enoyl-CoA hydratase: Mrub_1795.
19. (S)-3-Hydroxyoctanoyl-CoA <=> 3-Oxooctanoyl-CoA. (S)-3-Hydroxyoctanoyl-CoA + NAD+ <=> 3-Oxooctanoyl-CoA + NADH + H+ (R04745, EC 1.1.1.35). Catalysed by 3-hydroxyacyl-CoA dehydrogenase: Mrub_1466.
20. 3-Oxooctanoyl-CoA <=> Hexanoyl-CoA + Acetyl-CoA. Hexanoyl-CoA + Acetyl-CoA <=> CoA + 3-Oxooctanoyl-CoA (R04747, EC 2.3.1.16). Catalysed by acetyl-CoA acyltransferase: Mrub_2266.
21. Hexanoyl-CoA => trans-Hex-2-enoyl-CoA. Hexanoyl-CoA + FAD <=> trans-Hex-2-enoyl-CoA + FADH2 (R04751, EC 1.3.8.7). Catalysed by acyl-CoA dehydrogenase: Mrub_0762, Mrub_1096, Mrub_2115.
22. trans-Hex-2-enoyl-CoA <=> (S)-Hydroxyhexanoyl-CoA. (S)-Hydroxyhexanoyl-CoA <=> trans-Hex-2-enoyl-CoA + H2O (R04749, EC 4.2.1.17). Catalysed by enoyl-CoA hydratase: Mrub_1795.
23. (S)-Hydroxyhexanoyl-CoA <=> 3-Oxohexanoyl-CoA. (S)-Hydroxyhexanoyl-CoA + NAD+ <=> 3-Oxohexanoyl-CoA + NADH + H+ (R04748, EC 1.1.1.35). Catalysed by 3-hydroxyacyl-CoA dehydrogenase: Mrub_1466.
24. 3-Oxohexanoyl-CoA <=> Butanoyl-CoA + Acetyl-CoA. Acetyl-CoA + Butanoyl-CoA <=> CoA + 3-Oxohexanoyl-CoA (R01177, EC 2.3.1.16, 2.3.1.9). Catalysed by acetyl-CoA C-acetyltransferase: Mrub_1917; acetyl-CoA acyltransferase: Mrub_2266.
25. Butanoyl-CoA => Crotonoyl-CoA. Butanoyl-CoA + FAD <=> FADH2 + Crotonoyl-CoA (R01175, EC 1.3.8.7). Catalysed by acyl-CoA dehydrogenase: Mrub_0762, Mrub_1096, Mrub_2115.
26. Crotonoyl-CoA <=> (S)-3-Hydroxybutanoyl-CoA. (S)-3-Hydroxybutanoyl-CoA <=> Crotonoyl-CoA + H2O (R03026, EC 4.2.1.17). Catalysed by enoyl-CoA hydratase: Mrub_1795.
27. (S)-3-Hydroxybutanoyl-CoA <=> Acetoacetyl-CoA. (S)-3-Hydroxybutanoyl-CoA + NAD+ <=> Acetoacetyl-CoA + NADH + H+ (R01975, EC 1.1.1.35). Catalysed by 3-hydroxyacyl-CoA dehydrogenase: Mrub_1466.
28. Acetoacetyl-CoA <=> Acetyl-CoA. 2 Acetyl-CoA <=> CoA + Acetoacetyl-CoA (R00238, EC 2.3.1.16, 2.3.1.9). Catalysed by acetyl-CoA C-acetyltransferase: Mrub_1917; acetyl-CoA acyltransferase: Mrub_2266.

[Further reactions]
* Hexadecanoic acid <=> Palmitoyl-CoA. ATP + Hexadecanoic acid + CoA <=> AMP + Palmitoyl-CoA + Diphosphate (R01280, EC 6.2.1.3). Catalysed by long-chain-fatty-acid---CoA ligase: Mrub_1592, Mrub_0136, Mrub_2375.
* Glutaryl-CoA => Crotonoyl-CoA. Glutaryl-CoA + FAD <=> FADH2 + Crotonoyl-CoA + CO2 (R02487, EC 1.3.8.6). Catalysed by glutaryl-CoA dehydrogenase: Mrub_0830.
* Aldehyde <=> Fatty acid. Aldehyde + NAD+ + H2O <=> Fatty acid + NADH + H+ (R00631, EC 1.2.1.3). Catalysed by aldehyde dehydrogenase (NAD+): Mrub_2233.

[Modules complete in this genome]
* beta-Oxidation, acyl-CoA synthesis (M00086)
* beta-Oxidation (M00087)
